phosphatidylcholine biosynthesis V in Ascophyllum nodosum
Subsystem of 16bestgem Ascophyllum nodosum MALE, a genome-scale metabolic model of Ascophyllum nodosum. It holds 3 reactions and 3 genes.

1. LMTase (2.1.1.17-RXN)
   S-adenosyl-L-methionine + a phosphatidylethanolamine => a phosphatidyl-N-methylethanolamine + S-adenosyl-L-homocysteine + H+  (cytosol)
   Genes: A_nodosum_M_contig45_84_1

2. PLMT (2.1.1.71-RXN)
   S-adenosyl-L-methionine + a phosphatidyl-N-methylethanolamine => a phosphatidyl-N-dimethylethanolamine + H+ + S-adenosyl-L-homocysteine  (cytosol)
   Genes: A_nodosum_M_contig516_38_2 and A_nodosum_M_contig487_15_2

3. phosphatidyl-N-dimethylethanolamine N-methyltransferase (RXN4FS-2)
   S-adenosyl-L-methionine + a phosphatidyl-N-dimethylethanolamine => a phosphatidylcholine + S-adenosyl-L-homocysteine + H+  (cytosol)
   Genes: A_nodosum_M_contig516_38_2 and A_nodosum_M_contig487_15_2

Genes: A_nodosum_M_contig45_84_1, A_nodosum_M_contig516_38_2, A_nodosum_M_contig487_15_2